A KEGG organism pathway
Organism: Listeria innocua (serotype 6a) (Prokaryotes > Bacteria > Bacilli > Listeria)
Derived from the reference map by orthology, which does not show that the pathway is active here.

[Reactions]
  Lactoyl-CoA => (S)-Lactate. Lactoyl-CoA + Acetate <=> (S)-Lactate + Acetyl-CoA (R05508, EC 2.8.3.1). Catalysed by propionate CoA-transferase: lin2275.
  Acrylamide => Acrylic acid. Acrylic acid + Ammonia <=> Acrylamide + H2O (R05551, EC 3.5.1.4). Catalysed by amidase: lin0842, lin2752.
  3-Vinylcatechol => 2-Hydroxy-6-oxoocta-2,4,7-trienoate. 3-Vinylcatechol + Oxygen <=> 2-Hydroxy-6-oxoocta-2,4,7-trienoate (R05404, EC 1.13.11.2). Catalysed by catechol 2,3-dioxygenase: lin0649.
  2-Phenylacetamide => Phenylacetic acid. 2-Phenylacetamide + H2O <=> Phenylacetic acid + Ammonia (R02540, EC 3.5.1.4). Catalysed by amidase: lin0842, lin2752.

This pathway is Styrene degradation - Listeria innocua (serotype 6a).
KEGG pathway lin00643
Class: Metabolism > Xenobiotics biodegradation and metabolism
